Non-homologous end-joining - Dietzia timorensis
KEGG pathway dtm03450
Organism: Dietzia timorensis (Prokaryotes > Bacteria > Actinomycetota > Dietzia)
Projected from a reference pathway through KEGG orthologs, so not all of it need apply to this organism.
Class: Genetic Information Processing > Replication and repair

[Genes]
  BJL86_2780: putative DNA repair protein [K10979]
  BJL86_2779: Putative DNA ligase-like protein [K01971; EC 6.5.1.1]
